70348.3 (emmamglass/ProbioticsAndWomensHealth): Fatty acid elongation
Organism: Acinetobacter dispersus
26 reactions and 18 genes.
The model file names no subsystems; reactions are grouped by the subsystem or pathway that their identifiers have in BiGG, VMH, KEGG or MetaCyc, so a group may be only a fragment of its pathway.
The model names genes by KEGG entries, such as ads:FPL17_12685. These are probably homologs, not this organism's own genes.

- 3-Oxododecanoyl-CoA + CoA <-> Acetyl-CoA + Decanoyl-CoA in the cytosol. 3-ketoacyl-CoA thiolase (EC 2.3.1.16), encoded by ads:FPL17_12685 or ads:FPL17_02730 or ads:FPL17_05945 or ads:FPL17_09070.
- Acetyl-CoA + Butyryl-CoA <-> 3-Oxohexanoyl-CoA + CoA in the cytosol. Acetyl-Coa C-Acyltransferase, Putative / 3-Ketoacyl-Coa Thiolase, Putative (EC 2.3.1.16, 2.3.1.9), encoded by ads:FPL17_12685 or ads:FPL17_07330 or ads:FPL17_02730 or ads:FPL17_05945 or ads:FPL17_17985 or ads:FPL17_09070 or ads:FPL17_17920.
- NADH + H+ + 3-Oxohexanoyl-CoA <-> NAD + (S)-Hydroxyhexanoyl-CoA in the cytosol. 3-Hydroxyacyl-Coa Dehydrogenase (C6:0) (EC 1.1.1.211, 1.1.1.35), encoded by ads:FPL17_12680 or aug:URS_0486.
- (S)-Hydroxyhexanoyl-CoA <-> H2O + (2E)-Hexenoyl-CoA in the cytosol. Enoyl-Coa Hydratase (C6:0) (EC 4.2.1.-, 4.2.1.17, 4.2.1.74), encoded by ads:FPL17_09735 or lcj:NCTC11976_01695 or ads:FPL17_12680 or ads:FPL17_13720 or ads:FPL17_05960 or dex:HWD60_13890 or aug:URS_0486 or pspg:AK823_06965.
- NADPH + H+ + (2E)-Hexenoyl-CoA <-> NADP + Hexanoyl-CoA in the cytosol. Trans-Hex-2-Enoyl-Coa Reductase (EC 1.3.1.38, 1.3.1.8), encoded by lab:LA76x_3791.
- Acetyl-CoA + Hexanoyl-CoA <-> 3-Oxooctanoyl-CoA + CoA in the cytosol. Acetyl-Coa C-Acyltransferase, Putative / 3-Ketoacyl-Coa Thiolase, Putative (EC 2.3.1.16), encoded by ads:FPL17_12685 or ads:FPL17_02730 or ads:FPL17_05945 or ads:FPL17_09070.
- NADH + H+ + 3-Oxooctanoyl-CoA <-> NAD + (S)-Hydroxyoctanoyl-CoA in the cytosol. 3-Hydroxyacyl-Coa Dehydrogenase (C8:0) (EC 1.1.1.211, 1.1.1.35), encoded by ads:FPL17_12680 or aug:URS_0486.
- (S)-Hydroxyoctanoyl-CoA <-> H2O + (2E)-Octenoyl-CoA in the cytosol. Enoyl-Coa Hydratase (C8:0) (EC 4.2.1.17, 4.2.1.74), encoded by ads:FPL17_09735 or lcj:NCTC11976_01695 or ads:FPL17_12680 or ads:FPL17_13720 or ads:FPL17_05960 or dex:HWD60_13890 or aug:URS_0486 or pspg:AK823_06965.
- NADPH + H+ + (2E)-Octenoyl-CoA <-> NADP + Octanoyl-CoA in the cytosol. Trans-Oct-2-Enoyl-Coa Reductase (EC 1.3.1.38, 1.3.1.8), encoded by lab:LA76x_3791.
- 3-Oxodecanoyl-CoA + CoA <-> Acetyl-CoA + Octanoyl-CoA in the cytosol. 3-ketoacyl-CoA thiolase (EC 2.3.1.16), encoded by ads:FPL17_12685 or ads:FPL17_02730 or ads:FPL17_05945 or ads:FPL17_09070.
- 3-Oxopalmitoyl-CoA + CoA <-> Acetyl-CoA + Myristoyl-CoA in the cytosol. 3-ketoacyl-CoA thiolase (EC 2.3.1.155, 2.3.1.16), encoded by ads:FPL17_12685 or ads:FPL17_02730 or ads:FPL17_05945 or ads:FPL17_09070.
- 3-Oxotetradecanoyl-CoA + CoA <-> Acetyl-CoA + Lauroyl-CoA in the cytosol. 3-ketoacyl-CoA thiolase (EC 2.3.1.16), encoded by ads:FPL17_12685 or ads:FPL17_02730 or ads:FPL17_05945 or ads:FPL17_09070.
- NADP + Lauroyl-CoA <-> NADPH + H+ + (2E)-Dodecenoyl-CoA in the cytosol. NADPH-dependent trans-2-enoyl-CoA reductase (EC 1.3.1.38, 1.3.1.8), encoded by lab:LA76x_3791.
- (S)-3-Hydroxydodecanoyl-CoA <-> H2O + (2E)-Dodecenoyl-CoA in the cytosol. Enoyl-Coa Hydratase (C12:0) (EC 4.2.1.17, 4.2.1.74), encoded by ads:FPL17_09735 or lcj:NCTC11976_01695 or ads:FPL17_12680 or ads:FPL17_13720 or ads:FPL17_05960 or dex:HWD60_13890 or aug:URS_0486 or pspg:AK823_06965.
- NADPH + H+ + (2E)-Tetradecenoyl-CoA <-> NADP + Myristoyl-CoA in the cytosol. Trans-Tetradec-2-Enoyl-Coa Reductase (EC 1.3.1.38, 1.3.1.8), encoded by lab:LA76x_3791.
- NADPH + H+ + (2E)-Decenoyl-CoA <-> NADP + Decanoyl-CoA in the cytosol. Trans-Dec-2-Enoyl-Coa Reductase (EC 1.3.1.38, 1.3.1.8), encoded by lab:LA76x_3791.
- NADH + H+ + 3-Oxododecanoyl-CoA <-> NAD + (S)-3-Hydroxydodecanoyl-CoA in the cytosol. 3-Hydroxyacyl-Coa Dehydrogenase (C12:0) (EC 1.1.1.211, 1.1.1.35), encoded by ads:FPL17_12680 or aug:URS_0486.
- NADH + H+ + 3-Oxotetradecanoyl-CoA <-> NAD + (S)-3-Hydroxytetradecanoyl-CoA in the cytosol. 3-Hydroxyacyl-Coa Dehydrogenase (C14:0) (EC 1.1.1.211, 1.1.1.35), encoded by ads:FPL17_12680 or aug:URS_0486.
- (S)-3-Hydroxytetradecanoyl-CoA <-> H2O + (2E)-Tetradecenoyl-CoA in the cytosol. Enoyl-Coa Hydratase (C14:0) (EC 4.2.1.17, 4.2.1.74), encoded by ads:FPL17_09735 or lcj:NCTC11976_01695 or ads:FPL17_12680 or ads:FPL17_13720 or ads:FPL17_05960 or dex:HWD60_13890 or aug:URS_0486 or pspg:AK823_06965.
- NADH + H+ + 3-Oxopalmitoyl-CoA <-> NAD + (S)-3-Hydroxyhexadecanoyl-CoA in the cytosol. 3-Hydroxyacyl-Coa Dehydrogenase (C16:0) (EC 1.1.1.211, 1.1.1.35), encoded by ads:FPL17_12680 or aug:URS_0486.
- (S)-3-Hydroxyhexadecanoyl-CoA <-> H2O + (2E)-Hexadecenoyl-CoA in the cytosol. Enoyl-Coa Hydratase (C16:0) (EC 4.2.1.17, 4.2.1.74), encoded by ads:FPL17_09735 or lcj:NCTC11976_01695 or ads:FPL17_12680 or ads:FPL17_13720 or ads:FPL17_05960 or dex:HWD60_13890 or aug:URS_0486 or pspg:AK823_06965.
- NADPH + H+ + (2E)-Hexadecenoyl-CoA <-> NADP + Palmitoyl-CoA in the cytosol. Hexadecanoyl-Coa:Nadp+ Trans-2-Oxidoreductase; (EC 1.3.1.38, 1.3.1.8), encoded by lab:LA76x_3791.
- H2O + Palmitoyl-CoA -> CoA + H+ + Palmitate in the cytosol. Palmitoyl-Coa Deacylase (EC 3.1.2.2, 3.1.2.22), encoded by non:NOS3756_20210 or oac:Oscil6304_2325.
- (S)-3-Hydroxyacyl-CoA <-> trans-2-Enoyl-CoA + H2O in the cytosol. (3S)-3-Hydroxyacyl-CoA hydro-lyase (EC 4.2.1.-, 4.2.1.134, 4.2.1.17), encoded by dex:HWD60_13890.
- NADH + H+ + 3-Oxodecanoyl-CoA <-> NAD + (S)-Hydroxydecanoyl-CoA in the cytosol. (S)-Hydroxydecanoyl-CoA:NAD+ oxidoreductase (EC 1.1.1.211, 1.1.1.35), no gene assigned.
- (S)-Hydroxydecanoyl-CoA <-> H2O + (2E)-Decenoyl-CoA in the cytosol. Enoyl-Coa Hydratase (C10:0) (EC 4.2.1.17, 4.2.1.74), encoded by ads:FPL17_09735 or lcj:NCTC11976_01695 or ads:FPL17_12680 or ads:FPL17_13720 or ads:FPL17_05960 or dex:HWD60_13890 or aug:URS_0486 or pspg:AK823_06965.